Pathway: Protein export - Halomonas profundus
KEGG pathway hpro03060
Organism: Halomonas profundus (Prokaryotes > Bacteria > other Gammaproteobacteria > Halomonas)
The steps and any description are KEGG's general ones. This genome's genes are matched to them by orthology.
Class: Genetic Information Processing > Folding, sorting and degradation

[Genes]
- ffs (LMS44_09890): signal recognition particle 4.5S RNA [K01983]
- secA (LMS44_08850): preprotein translocase subunit SecA [K03070; EC 7.4.2.8]
- secB (LMS44_00170): protein-export chaperone SecB [K03071]
- secD (LMS44_03110): preprotein translocase subunit SecD [K03072]
- secE (LMS44_00880): preprotein translocase subunit SecE [K03073]
- secF (LMS44_03105): preprotein translocase subunit SecF [K03074]
- secG (LMS44_01780): preprotein translocase subunit SecG [K03075]
- secY (LMS44_01045): preprotein translocase subunit SecY [K03076]
- lepB (LMS44_09175): signal peptidase I [K03100; EC 3.4.21.89]
- lspA (LMS44_18795): signal peptidase II [K03101; EC 3.4.23.36]
- lspA (LMS44_22435): signal peptidase II [K03101; EC 3.4.23.36]
- ffh (LMS44_02130): signal recognition particle protein [K03106; EC 3.6.5.4]
- ftsY (LMS44_02245): signal recognition particle-docking protein FtsY [K03110]
- tatA (LMS44_17805): sec-independent protein translocase protein TatA [K03116]
- tatB (LMS44_17810): sec-independent protein translocase protein TatB [K03117]
- tatC (LMS44_17815): sec-independent protein translocase protein TatC [K03118]
- yajC (LMS44_03115): preprotein translocase subunit YajC [K03210]
- yidC (LMS44_23920): membrane protein insertase YidC [K03217]
